Cell wall organisation > pectin > homogalacturonan > biosynthesis > GAUT1:GAUT7 galacturonosyltransferase heterodimer > component GAUT1
Beta vulgaris subsp. vulgaris, MapMan bin assignment (MapMan store resource 534)

Identifier: 21.3.1.1.1.1
Parent bin: Cell wall organisation > pectin > homogalacturonan > biosynthesis > GAUT1:GAUT7 galacturonosyltransferase heterodimer

Genes assigned to this bin (1):
- bv_011580_qkzp
